One subsystem of 2686091.3 (emmamglass/ProbioticsAndWomensHealth), a genome-scale metabolic model of Virgibacillus ihumii: 11 reactions and 16 genes.
The model file names no subsystems; reactions are grouped by the subsystem or pathway that their identifiers have in BiGG, VMH, KEGG or MetaCyc, so a group may be only a fragment of its pathway.
The model names genes by KEGG entries, such as dia:Dtpsy_1592. These are probably homologs, not this organism's own genes.

reaction | equation | compartment | EC | gene rule | PMID
cis-1,3-Dichloropropene chlorohydrolase | cis-1,3-Dichloropropene + H2O ⇌ cis-3-Chloro-2-propene-1-ol + H+ + Cl- | cytosol | 3.8.1.5 | dia:Dtpsy_1592 | -
1,2-Dichloroethane halidohydrolase | Dutch liquid + H2O ⇌ 2-Chloroethanol + H+ + Cl- | cytosol | 3.8.1.5 | dia:Dtpsy_1592 | -
trans-1,3-Dichloropropene chlorohydrolase | trans-1,3-Dichloropropene + H2O ⇌ trans-3-Chloro-2-propene-1-ol + H+ + Cl- | cytosol | 3.8.1.5 | dia:Dtpsy_1592 | -
rxn03792 | H+ + TCE ⇌ cis-1,2-Dichloroethene + Cl- | cytosol | 1.97.1.8 | shal:SHALO_1495 | -
rxn03791 | H+ + TCE ⇌ trans-1,2-Dichloroethene + Cl- | cytosol | 1.97.1.8 | shal:SHALO_1495 | -
rxn03790 | PCE + H+ ⇌ TCE + Cl- | cytosol | 1.97.1.8 | shal:SHALO_1495 | -
cis-3-Chloro-2-propene-1-ol:NAD+ oxidoreductase | NAD + cis-3-Chloro-2-propene-1-ol ⇌ cis-3-Chloroallyl aldehyde + NADH + H+ | cytosol | 1.1.1.1 | jar:G7057_00280 or bcf:bcf_11145 or bal:BACI_c34570 or lao:AOX59_09150 or ene:ENT_01630 or efa:EF0111 or btt:HD73_2858 | -
rxn06890 | H2O + cis-3-Chloroallyl aldehyde → cis-3-Chloroacrylic acid + 3 H+ | cytosol | 1.2.1.3 | vil:CFK37_09310 or bha:BH0203 or lao:AOX59_13580 or lao:AOX59_17315 or hhd:HBHAL_2984 | -
Chloroacetaldehyde:NAD+ oxidoreductase | 2-Chloroethanal + H2O + NAD ⇌ Chloroacetic acid + NADH + 2 H+ | cytosol | 1.2.1.-, 1.2.1.3 | vil:CFK37_09310 or bha:BH0203 or lao:AOX59_13580 or lao:AOX59_17315 or hhd:HBHAL_2984 | -
Formaldehyde dehydrogenase | H2O + NAD + Formaldehyde ⇌ NADH + Formate + 2 H+ | cytosol | 1.2.1.46 | vir:X953_07860 | -
Reduced Ferredoxin:Acetylene Oxidoreductase (Atp-Hydrolysing) | Ethyne + H2O + ATP + H+ + Reducedferredoxin ⇌ Ethylene + ADP + Phosphate + Oxidizedferredoxin | cytosol | 1.18.6.1 | mana:MAMMFC1_00269 | -

Subsystem: Chloroalkane and chloroalkene degradation